Peptidoglycan biosynthesis in Nocardioides eburneiflavus

Class: Cell wall biogenesis. Proteins placed by automatic annotation (unreviewed entries).

Member: D-alanine--D-alanine ligase (EC 6.3.2.4). Genes: ddl (EXE59_21900, A0A4Z1CLB3)
  2 D-alanine + ATP = D-alanyl-D-alanine + ADP + phosphate + H(+) [RHEA:11224]
Member: UDP-N-acetylmuramate dehydrogenase (EC 1.3.1.98). Genes: murB (EXE59_00590, A0A4Z1CCD3)
  UDP-N-acetyl-alpha-D-muramate + NADP(+) = UDP-N-acetyl-3-O-(1-carboxyvinyl)-alpha-D-glucosamine + NADPH + H(+) [RHEA:12248]
Member: glutamate racemase (EC 5.1.1.3). Genes: murI (EXE59_23075, A0A4Z1CQ37)
  L-glutamate = D-glutamate [RHEA:12813]
Member: UDP-N-acetylmuramoyl-L-alanine--D-glutamate ligase (EC 6.3.2.9). Genes: murD (EXE59_20775, A0A4Z1CIW0)
  UDP-N-acetyl-alpha-D-muramoyl-L-alanine + D-glutamate + ATP = UDP-N-acetyl-alpha-D-muramoyl-L-alanyl-D-glutamate + ADP + phosphate + H(+) [RHEA:16429]
Member: UDP-N-acetylmuramate--L-alanine ligase (EC 6.3.2.8). Genes: murC (EXE59_20760, A0A4Z1CHF3)
  UDP-N-acetyl-alpha-D-muramate + L-alanine + ATP = UDP-N-acetyl-alpha-D-muramoyl-L-alanine + ADP + phosphate + H(+) [RHEA:23372]
Member: UDP-N-acetylmuramoyl-L-alanyl-D-glutamate--2,6-diaminopimelate ligase (EC 6.3.2.13). Genes: murE (EXE59_20790, A0A4Z1CPX5)
  UDP-N-acetyl-alpha-D-muramoyl-L-alanyl-D-glutamate + meso-2,6-diaminopimelate + ATP = UDP-N-acetyl-alpha-D-muramoyl-L-alanyl-gamma-D-glutamyl-meso-2,6-diaminopimelate + ADP + phosphate + H(+) [RHEA:23676]
Member: UDP-N-acetylmuramoyl-tripeptide--D-alanyl-D-alanine ligase (EC 6.3.2.10). Genes: murF (EXE59_20785, A0A4Z1CMW8)
  D-alanyl-D-alanine + UDP-N-acetyl-alpha-D-muramoyl-L-alanyl-gamma-D-glutamyl-meso-2,6-diaminopimelate + ATP = UDP-N-acetyl-alpha-D-muramoyl-L-alanyl-gamma-D-glutamyl-meso-2,6-diaminopimeloyl-D-alanyl-D-alanine + ADP + phosphate + H(+) [RHEA:28374]
Member: phospho-N-acetylmuramoyl-pentapeptide-transferase (EC 2.7.8.13). Genes: mraY (EXE59_20780, A0A4Z1CIA8)
  UDP-N-acetyl-alpha-D-muramoyl-L-alanyl-gamma-D-glutamyl-meso-2,6-diaminopimeloyl-D-alanyl-D-alanine + di-trans,octa-cis-undecaprenyl phosphate = di-trans,octa-cis-undecaprenyl diphospho-N-acetyl-alpha-D-muramoyl-L-alanyl-D-glutamyl-meso-2,6-diaminopimeloyl-D-alanyl-D-alanine + UMP [RHEA:28386]
Member: undecaprenyldiphospho-muramoylpentapeptide beta-N-acetylglucosaminyltransferase (EC 2.4.1.227). Genes: murG (EXE59_20765, A0A4Z1CE59)
  di-trans,octa-cis-undecaprenyl diphospho-N-acetyl-alpha-D-muramoyl-L-alanyl-D-glutamyl-meso-2,6-diaminopimeloyl-D-alanyl-D-alanine + UDP-N-acetyl-alpha-D-glucosamine = di-trans,octa-cis-undecaprenyl diphospho-[N-acetyl-alpha-D-glucosaminyl-(1->4)]-N-acetyl-alpha-D-muramoyl-L-alanyl-D-glutamyl-meso-2,6-diaminopimeloyl-D-alanyl-D-alanine + UDP + H(+) [RHEA:31227]
Other members. Genes: EXE59_00940 (A0A4Z1CCH6), EXE59_21250 (A0A4Z1CJ05)
